Polypeptide chain elongation in Crotalus horridus

Class: Protein biosynthesis. Proteins placed by automatic annotation (unreviewed entries).

Member: protein-synthesizing GTPase (EC 3.6.5.3). Genes: GFM1 (T1DAS9)
  GTP + H2O = GDP + phosphate + H(+) [RHEA:19669]
